Cationic antimicrobial peptide (CAMP) resistance - Weissella diestrammenae
KEGG pathway wdi01503
Organism: Weissella diestrammenae (Prokaryotes > Bacteria > Bacilli > Weissella)
The steps and any description are KEGG's general ones. This genome's genes are matched to them by orthology.
Class: Human Diseases > Drug resistance: antimicrobial

Cationic antimicrobial peptides (CAMPs) play an important role in host defense against microbial infection and are key components of the innate immune response. These are found among all classes of life ranging from prokaryotes to humans. In addition to the natural peptides, thousands of synthetic variants have been produced. CAMPs weaken the integrity of the bacterial inner and outer membranes and subsequently kill bacterial cells. On the other hand, bacteria have developed a number of mechanisms against CAMPs. These resistance mechanisms include decreased affinity to CAMPs by substitution of anionic cell surface constituents with cationic molecules; biosynthesis and crosslinking of cell envelope components; external trapping mechanisms that bind or neutralize the CAMPs by direct secretion of proteins, or the release of CAMPs binding molecules from the host cell surface; membrane efflux pumps; and production of peptidases.

Interactions and regulation (reference wiring, genes placed by orthology):
* dltD binds dltB.
* dltC binds D-Alanine.

Genes:
* H9L19_00990: N-acetylmuramoyl-L-alanine amidase [K01448; EC 3.5.1.28]
* H9L19_02500: trypsin-like peptidase domain-containing protein [K04771; EC 3.4.21.107]
* H9L19_01850: peptidylprolyl isomerase [K03767; EC 5.2.1.8]
* dltA (H9L19_02425): D-alanine--poly(phosphoribitol) ligase subunit DltA [K03367; EC 6.1.1.13]
* dltB (H9L19_02420): D-alanyl-lipoteichoic acid biosynthesis protein DltB [K03739]
* dltC (H9L19_02415): D-alanine--poly(phosphoribitol) ligase subunit DltC [K14188; EC 6.1.1.13]
* dltD (H9L19_02410): D-alanyl-lipoteichoic acid biosynthesis protein DltD [K03740]
* mprF (H9L19_03085): bifunctional lysylphosphatidylglycerol flippase/synthetase MprF [K14205; EC 2.3.2.3]
